# Protein homeostasis > ubiquitin-proteasome system > ubiquitin-fold protein conjugation > Cullin-based ubiquitylation complexes > CUL3-BTB E3 ubiquitin ligase complexes > BTB/POZ substrate adaptor activities

Organism: Zoysia japonica ssp. nagirizaki
Source: MapMan bin assignment (PLAZA 5.0)

Protein homeostasis > ubiquitin-proteasome system > ubiquitin-fold protein conjugation > Cullin-based ubiquitylation complexes > CUL3-BTB E3 ubiquitin ligase complexes > BTB/POZ substrate adaptor activities > substate adaptor (LRB) (1):
- Zjn_sc00107.1.g00630.1.sm.mkhc

Protein homeostasis > ubiquitin-proteasome system > ubiquitin-fold protein conjugation > Cullin-based ubiquitylation complexes > CUL3-BTB E3 ubiquitin ligase complexes > BTB/POZ substrate adaptor activities > substate adaptor (BT) (4):
Zjn_sc00009.1.g03320.1.sm.mkhc, Zjn_sc00009.1.g03920.1.sm.mkhc, Zjn_sc00034.1.g03750.1.sm.mkhc, Zjn_sc00056.1.g00620.1.sm.mkhc

Protein homeostasis > ubiquitin-proteasome system > ubiquitin-fold protein conjugation > Cullin-based ubiquitylation complexes > CUL3-BTB E3 ubiquitin ligase complexes > BTB/POZ substrate adaptor activities > substrate adaptor (BPM) (2):
Zjn_sc00044.1.g03770.1.sm.mkhc, Zjn_sc00001.1.g02010.1.sm.mkhc

Protein homeostasis > ubiquitin-proteasome system > ubiquitin-fold protein conjugation > Cullin-based ubiquitylation complexes > CUL3-BTB E3 ubiquitin ligase complexes > BTB/POZ substrate adaptor activities > substrate adaptor (AHT) (5):
- Zjn_sc00015.1.g04800.1.sm.mkhc
- Zjn_sc00028.1.g04130.1.sm.mk
- Zjn_sc00030.1.g00060.1.sm.mkhc
- Zjn_sc00071.1.g00180.1.am.mkhc
- Zjn_sc00164.1.g00180.1.sm.mk

Protein homeostasis > ubiquitin-proteasome system > ubiquitin-fold protein conjugation > Cullin-based ubiquitylation complexes > CUL3-BTB E3 ubiquitin ligase complexes > BTB/POZ substrate adaptor activities > substrate adaptor (NPY) (5):
Zjn_sc00038.1.g03200.1.sm.mk, Zjn_sc00049.1.g02200.1.am.mk, Zjn_sc00003.1.g08780.1.sm.mk, Zjn_sc00039.1.g03010.1.sm.mkhc, Zjn_sc00002.1.g10900.1.sm.mk

Identifier: 19.2.2.8.2.2
Parent bin: Protein homeostasis > ubiquitin-proteasome system > ubiquitin-fold protein conjugation > Cullin-based ubiquitylation complexes > CUL3-BTB E3 ubiquitin ligase complexes
Child terms with annotated genes: Protein homeostasis > ubiquitin-proteasome system > ubiquitin-fold protein conjugation > Cullin-based ubiquitylation complexes > CUL3-BTB E3 ubiquitin ligase complexes > BTB/POZ substrate adaptor activities > substate adaptor (LRB) (1); Protein homeostasis > ubiquitin-proteasome system > ubiquitin-fold protein conjugation > Cullin-based ubiquitylation complexes > CUL3-BTB E3 ubiquitin ligase complexes > BTB/POZ substrate adaptor activities > substate adaptor (BT) (4); Protein homeostasis > ubiquitin-proteasome system > ubiquitin-fold protein conjugation > Cullin-based ubiquitylation complexes > CUL3-BTB E3 ubiquitin ligase complexes > BTB/POZ substrate adaptor activities > substrate adaptor (BPM) (2); Protein homeostasis > ubiquitin-proteasome system > ubiquitin-fold protein conjugation > Cullin-based ubiquitylation complexes > CUL3-BTB E3 ubiquitin ligase complexes > BTB/POZ substrate adaptor activities > substrate adaptor (AHT) (5); Protein homeostasis > ubiquitin-proteasome system > ubiquitin-fold protein conjugation > Cullin-based ubiquitylation complexes > CUL3-BTB E3 ubiquitin ligase complexes > BTB/POZ substrate adaptor activities > substrate adaptor (NPY) (5)
